Vesicle trafficking > post-Golgi trafficking > clathrin coated vesicle (CCV) machinery > AP-3 cargo adaptor complex > large subunit beta (AP3B)
Asparagus officinalis, MapMan bin assignment (PLAZA 5.0)

Identifier: 22.3.1.4.2
Parent bin: Vesicle trafficking > post-Golgi trafficking > clathrin coated vesicle (CCV) machinery > AP-3 cargo adaptor complex

Genes assigned to this bin (1):
- evm.TU.AsparagusV1_05.339.V1.1
